# Homologous recombination - Hippoglossus stenolepis (Pacific halibut)
KEGG pathway hsp03440
Organism: Hippoglossus stenolepis (Pacific halibut) (Eukaryotes > Animals > Fishes > other Teleostei)
Genes are placed on KEGG's reference pathway by orthology. The organism may not use every step.
Class: Genetic Information Processing > Replication and repair

Interactions and regulation (reference wiring, genes placed by orthology):
* atm phosphorylates 118100231 [BRCA1].
* 118100231 [BRCA1] binds brip1, bard1, rbbp8, palb2 and abraxas1.
* 118100231 [BRCA1] is linked to n4bp2l2 (relation type not given).
* rbbp8 binds mre11a.
* brip1 binds topbp1.
* palb2 binds n4bp2l2.
* rad50 binds mre11a and rbbp8.
* rad50 is linked to nbn (relation type not given).
* babam1 binds babam2, brcc3 and abraxas1.
* babam1 is linked to uimc1 (relation type not given).
* sycp3 inhibits n4bp2l2.

Genes:
* 118119395: polyribonucleotide nucleotidyltransferase 1, mitochondrial [K00962; EC 2.7.7.8]
* cdk1 (118119385): cyclin-dependent kinase 1 isoform X1 [K02087; EC 2.7.11.22, 2.7.11.23]
* cdk2 (118105369): cyclin-dependent kinase 2 [K02206; EC 2.7.11.22]
* mcm5 (118124083): DNA replication licensing factor MCM5 [K02209; EC 5.6.2.3]
* mcm7 (118112588): DNA replication licensing factor MCM7 isoform X1 [K02210; EC 5.6.2.3]
* mcm4 (118118374): DNA replication licensing factor MCM4 [K02212; EC 5.6.2.3]
* chek1 (118122685): serine/threonine-protein kinase Chk1 [K02216; EC 2.7.11.1]
* pold1 (118123854): DNA polymerase delta catalytic subunit [K02327; EC 2.7.7.7]
* pold2 (118114660): DNA polymerase delta subunit 2 [K02328]
* mcm2 (118105364): DNA replication licensing factor MCM2 [K02540; EC 5.6.2.3]
* mcm3 (118099895): DNA replication licensing factor MCM3 [K02541; EC 5.6.2.3]
* mcm6 (118118366): DNA replication licensing factor MCM6 [K02542; EC 5.6.2.3]
* rad1 (118125657): cell cycle checkpoint protein RAD1 [K02830; EC 3.1.11.2]
* ssbp1 (118101849): single-stranded DNA-binding protein, mitochondrial [K03111]
* top3b (118114616): DNA topoisomerase 3-beta-1 [K03165; EC 5.6.2.1]
* top3a (118123262): DNA topoisomerase 3-alpha [K03165; EC 5.6.2.1]
* pold3 (118118296): DNA polymerase delta subunit 3 [K03504]
* pold4 (118101079): DNA polymerase delta subunit 4 [K03505]
* tp53 (118102319): cellular tumor antigen p53 [K04451]
* rad51b (118099327): DNA repair protein RAD51 homolog 2 isoform X1 [K04482]
* atm (118106665): serine-protein kinase ATM [K04728; EC 2.7.11.1]
* atr (118116838): serine/threonine-protein kinase ATR isoform X1 [K06640; EC 2.7.11.1]
* chek2 (118114701): serine/threonine-protein kinase Chk2 isoform X1 [K06641; EC 2.7.11.1]
* rad17 (118115117): cell cycle checkpoint protein [K06662]
* rpa1 (118105881): replication protein A 70 kDa DNA-binding subunit [K07466]
* 118121934: replication protein A 70 kDa DNA-binding subunit isoform X1 [K07466]
* mlh1 (118119437): DNA mismatch repair protein MLH1 [K08734]
* msh6 (118118862): DNA mismatch repair protein MSH6 [K08737]
* n4bp2l2 (118106715): breast cancer type 2 susceptibility protein homolog [K08775]
* mus81 (118102190): crossover junction endonuclease MUS81 [K08991; EC 3.1.22.-]
* slx4 (118121952): structure-specific endonuclease subunit SLX4 [K10484]
* ube2nb (118101506): ubiquitin-conjugating enzyme E2Nb [K10580; EC 2.3.2.23]
* ube2na (118109716): ubiquitin-conjugating enzyme E2Na [K10580; EC 2.3.2.23]
* herc2 (118121599): E3 ubiquitin-protein ligase HERC2 isoform X1 [K10595; EC 2.3.2.26]
* 118100231: breast cancer type 1 susceptibility protein isoform X1 [K10605; EC 2.3.2.27]
* rad18 (118104990): E3 ubiquitin-protein ligase RAD18 isoform X1 [K10627; EC 2.3.2.27]
* rnf8 (118099404): E3 ubiquitin-protein ligase rnf8 isoform X1 [K10667; EC 2.3.2.27]
* bard1 (118120491): BRCA1-associated RING domain protein 1 [K10683]
* topbp1 (118098577): topoisomerase (DNA) II binding protein 1 [K10728]
* recql4 (118124305): ATP-dependent DNA helicase Q4 [K10730; EC 5.6.2.4]
* rpa2 (118114001): replication factor A2 [K10739]
* 118124908: replication factor A2 [K10739]
* rpa3 (118125265): replication factor A3 [K10740]
* dna2 (118104429): DNA replication ATP-dependent helicase/nuclease DNA2 [K10742; EC 5.6.2.3, 3.1.-.-]
* exo1 (118118613): exonuclease 1 [K10746; EC 3.1.-.-]
* lig1 (118117535): LOW QUALITY PROTEIN: DNA ligase 1 [K10747; EC 6.5.1.1, 6.5.1.6, 6.5.1.7]
* mre11a (118106167): double-strand break repair protein MRE11 [K10865]
* rad50 (118122427): DNA repair protein RAD50 [K10866; EC 3.6.-.-]
* nbn (118113848): nibrin [K10867]
* rad51c (118111600): RAD51-like protein 2 [K10870]
* rad51d (118122086): RAD51-like protein 3 [K10871]
* rad52 (118109943): DNA repair and recombination protein RAD52 [K10873]
* rad54l (118120626): DNA repair and recombination protein RAD54 and RAD54-like protein [K10875; EC 5.6.2.-]
* rad54b (118114330): DNA repair and recombination protein RAD54B [K10877; EC 5.6.2.-]
* xrcc2 (118114357): DNA-repair protein XRCC2 [K10879]
* xrcc3 (118104014): DNA-repair protein XRCC3 [K10880]
* fancm (118116688): fanconi anemia group M protein [K10896]
* palb2 (118125426): partner and localizer of BRCA2 [K10897]
* blm (118110130): Bloom syndrome protein homolog isoform X1 [K10901; EC 5.6.2.4]
* recql5 (118123618): ATP-dependent DNA helicase Q5 [K10902; EC 5.6.2.4]
* hus1 (118098797): checkpoint protein HUS1 [K10903]
* 118104657: ATR interacting protein [K10905]
* rmi1 (118114779): RecQ-mediated genome instability protein 1 [K10990]
* rad9a (118112300): cell cycle checkpoint control protein RAD9A [K10994; EC 3.1.11.2]
* rtel1 (118111498): regulator of telomere elongation helicase 1 isoform X1 [K11136; EC 5.6.2.3]
* 118101611: histone H2A [K11251]
* 118102236: histone H2A.Z [K11251]
* 118103779: histone H2A [K11251]
* 118103895: LOW QUALITY PROTEIN: histone H2A [K11251]
* 118105814: late histone H2A.2.2 [K11251]
* 118114884: histone H2A.V [K11251]
* 118115872: histone H2A [K11251]
* 118116039: histone H2A [K11251]
* 118116040: histone H2A [K11251]
* 118116041: histone H2A [K11251]
* 118116042: histone H2A [K11251]
* 118116043: LOW QUALITY PROTEIN: histone H2A [K11251]
* 118116044: histone H2A [K11251]
* 118116045: histone H2A [K11251]
* 118116046: histone H2A [K11251]
* 118116047: histone H2A [K11251]
* 118116048: histone H2A [K11251]
* 118116049: histone H2A [K11251]
* 118116050: LOW QUALITY PROTEIN: histone H2A [K11251]
* 118116051: LOW QUALITY PROTEIN: histone H2A [K11251]
* 118116052: histone H2A [K11251]
* 118116053: LOW QUALITY PROTEIN: histone H2A [K11251]
* 118119017: core histone macro-H2A.2 [K11251]
* 118121962: histone H2A [K11251]
* 118121963: histone H2A [K11251]
* 118121979: histone H2A [K11251]
* 118122065: core histone macro-H2A.1 isoform X1 [K11251]
* 118122391: histone H2AX [K11251]
* pds5a (118119731): sister chromatid cohesion protein PDS5 homolog A isoform X1 [K11267]
* pds5b (118121966): sister chromatid cohesion protein PDS5 homolog B [K11267]
* 118100858: histone H1.0-B [K11275]
* 118101605: histone H1-like [K11275]
* 118101608: histone H1-like [K11275]
* 118101645: histone H1-like [K11275]
* 118116013: LOW QUALITY PROTEIN: histone H1 [K11275]
* 118116014: LOW QUALITY PROTEIN: histone H1 [K11275]
* 118116015: histone H1 isoform X1 [K11275]
* 118116017: LOW QUALITY PROTEIN: histone H1 [K11275]
* 118116018: histone H1-like [K11275]
* 118116022: histone H1-like isoform X1 [K11275]
* 118116025: histone H1-like [K11275]
* 118116027: histone H1-like isoform X1 [K11275]
* brcc3 (118098159): lys-63-specific deubiquitinase BRCC36 isoform X2 [K11864; EC 3.4.19.-]
* babam2 (118115922): BRISC and BRCA1-A complex member 2 [K12173]
* slx1b (118102248): structure-specific endonuclease subunit SLX1 [K15078; EC 3.6.1.-]
* pif1 (118118284): ATP-dependent DNA helicase PIF1 [K15255; EC 5.6.2.3]
* gen1 (118099071): holliday junction resolvase GEN1/YEN1 [K15338; EC 3.1.-.-]
* brip1 (118106305): Fanconi anemia group J protein isoform X1 [K15362; EC 5.6.2.3]
* rmi2 (118122815): RecQ-mediated genome instability protein 2 [K15365]
* pias4a (124854735): E3 SUMO-protein ligase PIAS4-A [K16065; EC 2.3.2.27]
* sycp3 (118110008): synaptonemal complex protein 3 [K19528]
* rbbp8 (118098251): DNA endonuclease RBBP8 [K20773; EC 3.1.-.-]
* abraxas1 (118125894): BRCA1-A complex subunit Abraxas [K20774]
* uimc1 (118122506): BRCA1-A complex subunit RAP80 [K20775]
* babam1 (118121201): BRISC and BRCA1-A complex member 1 isoform X1 [K20776]
* rnf168 (118106589): E3 ubiquitin-protein ligase rnf168 isoform X1 [K20779; EC 2.3.2.31]
* mdc1 (118113261): mediator of DNA damage checkpoint protein 1 [K20780]
* tp53bp1 (118105404): tumor suppressor p53-binding protein 1 [K20915]
* nsmce2 (118114053): E3 SUMO-protein ligase NSE2 [K22756; EC 2.3.2.-]
* fignl1 (118119524): fidgetin-like protein 1 [K22766; EC 5.6.2.-]
* smc5 (118111139): structural maintenance of chromosomes protein 5 [K22803]
* smc6 (118099227): structural maintenance of chromosomes protein 6 [K22804]
* spidr (118117682): DNA repair-scaffolding protein [K22806]
* nsmce1 (118100666): non-structural maintenance of chromosomes element 1 homolog [K22817; EC 2.3.2.27]
* ndnl2 (118111587): non-structural maintenance of chromosomes element 3 [K22823]
* nsmce4a (118119202): non-structural maintenance of chromosomes element 4 [K22825]
* 118123682: non-structural maintenance of chromosomes element 4 [K22825]
* zswim7 (118121714): zinc finger SWIM domain-containing protein 7 [K25770]
